EMBL GEMs Imtechella halotolerans K1: Pentose phosphate pathway
Organism: Imtechella halotolerans K1
8 reactions and 8 genes.
The model file names no subsystems; reactions are grouped by the subsystem or pathway that their identifiers have in BiGG, VMH, KEGG or MetaCyc, so a group may be only a fragment of its pathway.

1. Glucose 6 phosphate isomerase (G6PI), EC 5.3.1.9
   D-Glucose 6-phosphate <=> Beta D glucose 6 phosphate  (cytosol)

2. Ribose-5-phosphate isomerase (RPI), EC 5.3.1.6
   Alpha-D-Ribose 5-phosphate <=> D-Ribulose 5-phosphate  (cytosol)
   Genes: WP_008236432.1

3. Ribulose 5-phosphate 3-epimerase (RPE), EC 5.1.3.1
   D-Ribulose 5-phosphate <=> D-Xylulose 5-phosphate  (cytosol)
   Genes: WP_008238529.1

4. Transketolase (TKT1), EC 2.2.1.1
   Alpha-D-Ribose 5-phosphate + D-Xylulose 5-phosphate <=> Glyceraldehyde 3-phosphate + Sedoheptulose 7-phosphate  (cytosol)
   Genes: WP_008239739.1 and WP_008239749.1

5. Transaldolase (TALA), EC 2.2.1.2
   Glyceraldehyde 3-phosphate + Sedoheptulose 7-phosphate <=> D-Erythrose 4-phosphate + D-Fructose 6-phosphate  (cytosol)
   Genes: WP_008238782.1

6. Sedoheptulose 1,7-bisphosphate D-glyceraldehyde-3-phosphate-lyase (FBA3), EC 4.1.2.13
   Sedoheptulose 1,7-bisphosphate <=> Dihydroxyacetone phosphate + D-Erythrose 4-phosphate  (cytosol)
   Genes: WP_008237069.1 or WP_008238518.1

7. Transketolase (TKT2), EC 2.2.1.1
   D-Erythrose 4-phosphate + D-Xylulose 5-phosphate <=> D-Fructose 6-phosphate + Glyceraldehyde 3-phosphate  (cytosol)
   Genes: WP_008239739.1 and WP_008239749.1

8. Phosphofructokinase (s7p) (PFK_3), EC 2.7.1.11
   ATP + Sedoheptulose 7-phosphate => ADP + H+ + Sedoheptulose 1,7-bisphosphate  (cytosol)
   Genes: WP_008240488.1